Bacteroides fragilis DCMOUH0017B

Carbohydrate-active enzymes of this genome, by CAZy family (locus or protein name [GenBank protein]).
Taxonomy ID: 817
Lineage: cellular organisms; Bacteria; Pseudomonadati; FCB group; Bacteroidota/Chlorobiota group; Bacteroidota; Bacteroidia; Bacteroidales; Bacteroidaceae; Bacteroides
Glycoside Hydrolases (GH) in 141 proteins; GlycosylTransferases (GT) in 109 proteins; Polysaccharide Lyases (PL) in 2 proteins; Carbohydrate Esterases (CE) in 7 proteins; Carbohydrate-Binding Modules (CBM) in 25 proteins

GH2
  EC81_008735 [QCQ53889.1]
  EC81_010545 [QCQ54210.1]
  EC81_021720 [QCQ56198.1]
  EC81_008765 [QCQ53893.1]
  EC81_012975 [QCQ54654.1]
  EC81_020995 [QCQ56065.1]
  EC81_013000 [QCQ54659.1]
  EC81_012670 [QCQ54596.1]
  EC81_014920 [QCQ55001.1]
  EC81_000400 [QCQ52405.1]
  EC81_004425 [QCQ53110.1]
  EC81_004970 [QCQ53212.1]
  EC81_005585 [QCQ53329.1]
  EC81_005565 [QCQ53325.1]
  EC81_005735 [QCQ53356.1]
GH2+CBM32
  EC81_006940 [QCQ56660.1]
  EC81_013700 [QCQ54785.1]
GH3
  EC81_006645 [QCQ53517.1]
  EC81_008785 [QCQ53897.1]
  EC81_008280 [QCQ53801.1]
  EC81_008320 [QCQ53808.1]
  EC81_006640 [QCQ53516.1]
  EC81_005795 (BglX) [QCQ53366.1]
GH5
  EC81_008315 [QCQ53807.1]
GH9+CEnc
  EC81_021750 [QCQ56204.1]
GH13
  EC81_021070 (PulA) [QCQ56079.1]
  EC81_021250 [QCQ56113.1]
  EC81_020705 [QCQ56772.1]
  EC81_015760 [QCQ55143.1]
GH16
  EC81_007520 [QCQ53670.1]
  EC81_007510 [QCQ53668.1]
  EC81_012275 [QCQ54522.1]
  EC81_021140 [QCQ56091.1]
  EC81_002795 [QCQ52827.1]
GH18
  EC81_010665 [QCQ54233.1]
  EC81_023075 [QCQ56427.1]
GH20
  EC81_007800 [QCQ53716.1]
  EC81_012960 [QCQ54651.1]
  EC81_021045 [QCQ56075.1]
  EC81_012990 [QCQ54657.1]
  EC81_009265 [QCQ53987.1]
  EC81_015040 [QCQ55023.1]
  EC81_021015 [QCQ56069.1]
  EC81_018375 [QCQ55611.1]
  EC81_024175 [QCQ56611.1]
  EC81_007435 [QCQ53657.1]
  EC81_021000 [QCQ56066.1]
  EC81_007515 [QCQ53669.1]
  EC81_012980 [QCQ54655.1]
  EC81_005740 [QCQ53357.1]
GH23
  EC81_022850 [QCQ56384.1]
  EC81_020645 [QCQ56001.1]
GH23+CBM50
  EC81_007950 [QCQ53743.1]
GH24
  EC81_003725 [QCQ52991.1]
GH25
  EC81_020160 [QCQ55914.1]
GH26
  EC81_008345 [QCQ53813.1]
  EC81_008310 [QCQ53806.1]
GH27
  EC81_003030 [QCQ52869.1]
GH27+CBM35
  EC81_005315 [QCQ53278.1]
GH29
  EC81_021930 [QCQ56236.1]
  EC81_008515 [QCQ53847.1]
  EC81_024050 [QCQ56590.1]
  EC81_007775 [QCQ53711.1]
  EC81_012895 [QCQ54640.1]
  EC81_021695 [QCQ56193.1]
  EC81_008545 [QCQ53852.1]
  EC81_020990 [QCQ56064.1]
  EC81_004420 [QCQ53109.1]
GH30
  EC81_017690 [QCQ55481.1]
GH31
  EC81_010105 [QCQ54140.1]
  EC81_010995 [QCQ54294.1]
  EC81_006580 [QCQ53505.1]
GH31+CBM32
  EC81_009760 [QCQ54078.1]
GH32
  EC81_021550 [QCQ56167.1]
  EC81_004065 [QCQ53045.1]
GH33
  EC81_000625 [QCQ52447.1]
GH35
  EC81_007530 [QCQ53671.1]
  EC81_006955 [QCQ53574.1]
  EC81_002495 [QCQ52773.1]
  EC81_001055 [QCQ52522.1]
GH35+CBM32
  EC81_000395 [QCQ52404.1]
GH36
  EC81_008510 [QCQ53846.1]
  EC81_005340 [QCQ53283.1]
GH38
  EC81_005595 [QCQ53331.1]
GH43
  EC81_010115 [QCQ54142.1]
  EC81_023815 [QCQ56558.1]
  EC81_005655 [QCQ53343.1]
  EC81_005555 [QCQ53323.1]
  EC81_005580 [QCQ53328.1]
  EC81_005620 [QCQ53336.1]
GH43+CBM91
  EC81_006960 [QCQ53575.1]
GH57
  EC81_009090 [QCQ53955.1]
GH65
  EC81_021385 [QCQ56778.1]
GH73+CBM50
  EC81_011820 [QCQ54446.1]
GH76
  EC81_005560 [QCQ53324.1]
  EC81_005625 [QCQ53337.1]
GH84
  EC81_001095 [QCQ52526.1]
GH88
  EC81_005750 [QCQ56653.1]
GH89
  EC81_007105 [QCQ53602.1]
GH92
  EC81_012995 [QCQ54658.1]
  EC81_007885 [QCQ53730.1]
  EC81_007745 [QCQ53706.1]
  EC81_007905 [QCQ53734.1]
  EC81_007890 [QCQ53731.1]
  EC81_021900 [QCQ56230.1]
  EC81_005640 [QCQ53340.1]
  EC81_000345 [QCQ52394.1]
GH95
  EC81_006920 [QCQ53568.1]
  EC81_008755 (fragment) [QCQ56674.1]
  EC81_004245 [QCQ53078.1]
  EC81_003285 [QCQ52916.1]
GH97
  EC81_009825 [QCQ54090.1]
  EC81_021680 [QCQ56190.1]
  EC81_010640 [QCQ54229.1]
GH109
  EC81_008745 [QCQ53891.1]
  EC81_008850 [QCQ53910.1]
GH110
  EC81_008705 (GlaB) [QCQ53883.1]
  EC81_003270 [QCQ52913.1]
  EC81_002490 [QCQ52772.1]
GH120
  EC81_006935 [QCQ53571.1]
GH123
  EC81_002425 [QCQ52759.1]
GH125
  EC81_005645 [QCQ53341.1]
GH127
  EC81_002950 [QCQ52853.1]
  EC81_003005 [QCQ52864.1]
GH130
  EC81_010685 [QCQ54237.1]
  EC81_008350 [QCQ53814.1]
GH133
  EC81_009080 [QCQ53953.1]
GH144
  EC81_005790 [QCQ53365.1]
GH154
  EC81_005730 [QCQ53355.1]
GH171
  EC81_006000 [QCQ53402.1]
  EC81_006040 [QCQ53410.1]
GH172
  EC81_003995 [QCQ53032.1]
  EC81_002480 [QCQ52770.1]
GH181
  EC81_020165 [QCQ56765.1]
GT1
  EC81_020530 [QCQ55978.1]
GT2
  EC81_019365 [QCQ56755.1]
  EC81_022195 [QCQ56273.1]
  EC81_020745 [QCQ56017.1]
  EC81_018055 [QCQ55549.1]
  EC81_023275 [QCQ56460.1]
  EC81_014325 [QCQ56712.1]
  EC81_014405 [QCQ54915.1]
  EC81_020730 [QCQ56774.1]
  EC81_011575 [QCQ54400.1]
  EC81_020760 [QCQ56020.1]
  EC81_006320 [QCQ53460.1]
  EC81_023245 [QCQ56454.1]
  EC81_022035 [QCQ56254.1]
  EC81_014320 [QCQ54900.1]
  EC81_012095 [QCQ54490.1]
  EC81_023255 [QCQ56456.1]
  EC81_012055 [QCQ54485.1]
  EC81_014350 [QCQ54905.1]
  EC81_018020 [QCQ55543.1]
  EC81_014410 [QCQ54916.1]
  EC81_003865 [QCQ56641.1]
  EC81_011570 [QCQ54399.1]
  EC81_020755 [QCQ56019.1]
  EC81_009595 [QCQ54048.1]
  EC81_020770 [QCQ56022.1]
  EC81_019195 [QCQ55754.1]
  EC81_020300 [QCQ55940.1]
  EC81_019150 [QCQ55745.1]
  EC81_000515 [QCQ52426.1]
  EC81_005105 [QCQ53239.1]
  EC81_001195 [QCQ52542.1]
  EC81_006020 [QCQ53406.1]
  EC81_005125 [QCQ53243.1]
  EC81_005135 [QCQ53245.1]
  EC81_005100 [QCQ53238.1]
  EC81_000210 [QCQ52373.1]
  EC81_000050 [QCQ52343.1]
GT3
  EC81_018850 [QCQ55698.1]
GT4
  EC81_018025 [QCQ55544.1]
  EC81_009085 [QCQ53954.1]
  EC81_013445 [QCQ54741.1]
  EC81_012060 [QCQ54486.1]
  EC81_013380 [QCQ54729.1]
  EC81_019220 [QCQ55759.1]
  EC81_020735 [QCQ56015.1]
  EC81_023900 [QCQ56570.1]
  EC81_019360 [QCQ55785.1]
  EC81_008245 [QCQ53794.1]
  EC81_008185 [QCQ53782.1]
  EC81_019215 [QCQ55758.1]
  EC81_020775 [QCQ56023.1]
  EC81_013440 [QCQ54740.1]
  EC81_009580 [QCQ54045.1]
  EC81_014400 [QCQ54914.1]
  EC81_021890 [QCQ56228.1]
  EC81_009590 [QCQ54047.1]
  EC81_014335 [QCQ54902.1]
  EC81_019210 [QCQ55757.1]
  EC81_019165 [QCQ55748.1]
  EC81_023280 [QCQ56461.1]
  EC81_023250 [QCQ56455.1]
  EC81_019350 [QCQ55783.1]
  EC81_012090 [QCQ54489.1]
  EC81_019185 [QCQ55752.1]
  EC81_003860 [QCQ53016.1]
  EC81_001230 [QCQ52548.1]
  EC81_005130 [QCQ53244.1]
  EC81_000205 [QCQ52372.1]
  EC81_003830 [QCQ53010.1]
  EC81_000485 [QCQ52420.1]
  EC81_003840 [QCQ53012.1]
  EC81_000200 [QCQ52371.1]
  EC81_003085 [QCQ52880.1]
  EC81_003145 [QCQ52892.1]
GT5
  EC81_009100 (fragment) [QCQ53957.1]
GT8
  EC81_005120 [QCQ53242.1]
  EC81_003090 [QCQ52881.1]
GT10
  EC81_020765 (fragment) [QCQ56021.1]
GT11
  EC81_018045 [QCQ55547.1]
  EC81_005110 [QCQ53240.1]
GT19
  EC81_007980 (LpxB) [QCQ53748.1]
GT26
  EC81_019225 [QCQ55760.1]
  EC81_000475 (fragment) [QCQ56619.1]
GT28
  EC81_005425 (MurG) [QCQ53299.1]
GT30
  EC81_002405 [QCQ52755.1]
GT32
  EC81_023265 [QCQ56458.1]
GT35
  EC81_018845 [QCQ55697.1]
GT51
  EC81_011080 (PbpC) [QCQ54309.1]
  EC81_015675 [QCQ55131.1]
  EC81_013755 [QCQ54796.1]
  EC81_006570 [QCQ53503.1]
GT101
  EC81_014330 [QCQ54901.1]
GT119
  EC81_001495 [QCQ52591.1]
  EC81_005430 [QCQ53300.1]
GT122
  EC81_019355 [QCQ55784.1]
  EC81_023260 [QCQ56457.1]
  EC81_011560 [QCQ54397.1]
  EC81_018035 [QCQ56745.1]
GT124
  EC81_020740 [QCQ56016.1]
GTnc
  EC81_018040 [QCQ55546.1]
  EC81_012065 [QCQ54487.1]
  EC81_013390 [QCQ54731.1]
  EC81_012300 [QCQ54527.1]
  EC81_007150 [QCQ53611.1]
  EC81_018030 [QCQ55545.1]
  EC81_003835 [QCQ53011.1]
  EC81_001240 [QCQ52550.1]
  EC81_000505 [QCQ52424.1]
PL8
  EC81_012280 [QCQ54523.1]
PL33
  EC81_005755 [QCQ53359.1]
CE4
  EC81_004645 [QCQ53150.1]
CE9
  EC81_018930 (NagA) [QCQ55706.1]
  EC81_020245 (NagA) [QCQ55929.1]
CE11
  EC81_008620 [QCQ53867.1]
CE20
  EC81_012970 [QCQ54653.1]
  EC81_007445 [QCQ53659.1]
CBM13+GH2
  EC81_007780 [QCQ53712.1]
CBM20+CBM20+GH77
  EC81_000020 [QCQ52338.1]
CBM32
  EC81_007770 [QCQ53710.1]
CBM48+GH13
  EC81_015755 [QCQ55142.1]
CBM50
  EC81_014035 [QCQ54845.1]
  EC81_016805 [QCQ55328.1]
  EC81_000740 [QCQ52466.1]
CBM50+CBM50+CBM50
  EC81_018245 [QCQ55587.1]
CBM62
  EC81_004525 [QCQ53127.1]
CBM66+GH51
  EC81_005690 [QCQ53347.1]
CBM93+GH33
  EC81_012955 [QCQ54650.1]
  EC81_007430 [QCQ53656.1]
CBM98+CBM48+GH13
  EC81_021295 [QCQ56122.1]
CBMnc
  EC81_020440 [QCQ55964.1]
  EC81_006245 [QCQ53445.1]
  EC81_013505 [QCQ54751.1]